Central Metabolism in Bacillus patagoniensis DSM 16117
Subsystem of EMBL GEMs Bacillus patagoniensis DSM 16117, a genome-scale metabolic model of Bacillus patagoniensis DSM 16117. It holds 5 reactions and 6 genes.
The model file names no subsystems; reactions are grouped by the subsystem or pathway that their identifiers have in BiGG, VMH, KEGG or MetaCyc, so a group may be only a fragment of its pathway.

- H+ + NADPH + Succinic semialdehyde ⇌ Gamma-hydroxybutyrate + NADP+ in the cytosol. Gamma-hydroxybutyrate dehydrogenase (NADPH) (EC 1.1.1.-, 1.1.1.), encoded by WP_078393657.1.
- Gamma-hydroxybutyrate + Succinyl-CoA ⇌ Succinate + 4-Hydroxybutanoyl-CoA in the cytosol. 3-oxoacid CoA-transferase (Succinyl-CoA: 4-hydroxybutanoate), encoded by WP_078391758.1.
- Myo-Inositol + NAD+ → H+ + NADH + 2-Inosose in the cytosol. Inositol 2-dehydrogenase (EC 1.1.1.18), encoded by WP_078393597.1 or WP_078393948.1.
- Acetoacetate + Succinyl-CoA → Acetoacetyl-CoA + Succinate in the cytosol. 3-oxoacid CoA-transferase (Succinyl-CoA: acetoacetate) (EC 2.8.3.5), encoded by WP_078391758.1 or (WP_078393168.1 and WP_078393169.1).
- Vinylacetyl-CoA ⇌ Crotonoyl-CoA in the cytosol. Vinylacetyl-CoA Delta-isomerase (EC 5.3.3.3), no gene assigned.

Genes: WP_078393657.1, WP_078393597.1, WP_078393948.1, WP_078391758.1, WP_078393168.1, WP_078393169.1